Organism: Parabacteroides gordonii MS-1 = DSM 23371. Proteins placed by automatic annotation (unreviewed entries).

Sub-pathway: 2-hydroxy-3-oxobutyl phosphate from D-ribulose 5-phosphate
Step 1 of 1: 3,4-dihydroxy-2-butanone-4-phosphate synthase (EC 4.1.99.12). Genes: ribB (HMPREF1536_01535, A0A0F5JMJ9)
  D-ribulose 5-phosphate = (2S)-2-hydroxy-3-oxobutyl phosphate + formate + H(+) [RHEA:18457]
Step 1 of 1: 3,4-dihydroxy-2-butanone-4-phosphate synthase (EC 4.1.99.12); GTP cyclohydrolase II (EC 3.5.4.25). Genes: ribBA (HMPREF1536_02533, A0A0F5JC56)
  D-ribulose 5-phosphate = (2S)-2-hydroxy-3-oxobutyl phosphate + formate + H(+) [RHEA:18457]
  GTP + 4 H2O = 2,5-diamino-6-hydroxy-4-(5-phosphoribosylamino)-pyrimidine + formate + 2 phosphate + 3 H(+) [RHEA:23704]

Sub-pathway: 5-amino-6-(D-ribitylamino)uracil from GTP
Step 2 of 4: diaminohydroxyphosphoribosylaminopyrimidine deaminase (EC 3.5.4.26); 5-amino-6-(5-phosphoribosylamino)uracil reductase (EC 1.1.1.193). Genes: HMPREF1536_02731 (A0A0F5JC17)
  2,5-diamino-6-hydroxy-4-(5-phosphoribosylamino)-pyrimidine + H2O + H(+) = 5-amino-6-(5-phospho-D-ribosylamino)uracil + NH4(+) [RHEA:21868]
  5-amino-6-(5-phospho-D-ribitylamino)uracil + NADP(+) = 5-amino-6-(5-phospho-D-ribosylamino)uracil + NADPH + H(+) [RHEA:17845]

Sub-pathway: riboflavin from 2-hydroxy-3-oxobutyl phosphate and 5-amino-6-(D-ribitylamino)uracil
Step 1 of 2: 6,7-dimethyl-8-ribityllumazine synthase (EC 2.5.1.78). Genes: ribH (HMPREF1536_00828, A0A0F5JPE6)
  (2S)-2-hydroxy-3-oxobutyl phosphate + 5-amino-6-(D-ribitylamino)uracil = 6,7-dimethyl-8-(1-D-ribityl)lumazine + phosphate + 2 H2O + H(+) [RHEA:26152]

Pathway: riboflavin biosynthesis (cofactor biosynthesis) in Parabacteroides gordonii MS-1 = DSM 23371.
